L-lysine biosynthesis VI

Organism: Manihot esculenta
Source: CassavaCyc enzyme list, placed on PMN pathways by enzyme name (computationally predicted pathway/genome database)

Identifier: PWY-5097
Pathway class: L-lysine Biosynthesis
Part of: superpathway of L-lysine, L-threonine and L-methionine biosynthesis II
Evidence in the reference record: computational

Summary (from the reference record of this pathway):
Lysine biosynthesis in plants was thought to be identical to the prokaryotic DAP (diaminopimelate) pathway that uses N-succinylated intermediates [PMID 15652176] (See L-lysine biosynthesis I in MetaCyc). However the Arabidopsis genome does not contain a tetrahydrodipicolinate succinylase homolog catalyzing reaction EC 2.3.1.117. Further more, the Arabidopsis homologs of N-succinyldiaminopimelate-aminotransferase and N-succinyl-L-diaminopimelate desuccinylase, catalyzing the consequent steps 2.6.1.17 and 3.5.1.18, respectively, are not likely to function in lysine biosynthesis[PMID 15652176]. It suggested that plants may synthesize lysine via an enzyme that by pass the three reactions by directly converting tetrahydrodipicolinate to L,L-diaminopimelate. An recent article by Hudson and colleagues [PMID 16361515] indeed demonstrated that Arabidopsis has an functional L,L-diaminopimelate aminotransferase that fulfills the catalytic activity. In addition, this enzymatic activity was detected in several other plant species including soybean, spinach, and moss (P. patens) [PMID 16361515]. The Arabidopsis enzyme catalyzes a reversible reaction. Although the forward reaction towards lysine biosynthesis is unfavorable, the enzyme was shown to be involved in lysine biosynthesis under physiological conditions by functional complementation of the E.coli lysine biosynthesis double mutant of dapD and dapE. The first committed enzyme of lysine biosynthesis, dihydrodipicolinate synthase, is feedback regulated by lysine[PMID 8000011]. Its catalyzed reaction is the rate-limiting step for lysine biosynthesis. L,L-diaminopimelate aminotransferase may impose another regulation point of lysine biosynthesis. Using maize cultured embryo cells, it was shown that the overall rate of lysine synthesis is in the same range of the forward reaction catalyzed by L,L-diaminopimelate aminotransferase [PMID 16361515]. Lysine biosynthesis occurs within chloroplasts. No evidence exists for extra plastidic location of the pathway [PMID 15652176]. General Background Several pathways have been recognized in bacteria, most algae, fungi and higher plants for the biosynthesis of lysine. They are divided into two groups - the diaminopimelate (DAP) pathways, and the L-2-aminoadipate (AAA) pathways. In the pathways that belong to the DAP group, lysine is produced from aspartate (along with methionine, threonine and isoleucine). All of these pathways share the upper segments, which include the four steps required for conversion of L-aspartate to (S)-2,3,4,5-tetrahydrodipicolinate. They also share the last step, which is the conversion of the intermediate meso-diaminopimelate (D,L-DAP, or meso-DAP) to lysine. However, these pathways differ in the routes leading from (S)-2,3,4,5-tetrahydrodipicolinate to meso-diaminopimelate. The four variations include: (I) the succinylase variant (see L-lysine biosynthesis I), which involves succinylated intermediates. In this route (S)-2,3,4,5-tetrahydrodipicolinate is coverted to meso-diaminopimelate in four enzymatic steps. (II) the acetylase variant (see L-lysine biosynthesis II), which involves acetylated intermediates. This route also involves four enzymatic steps for the conversion of (S)-2,3,4,5-tetrahydrodipicolinate to meso-diaminopimelate. (III) the dehydrogenase variant (see L-lysine biosynthesis III), in which (S)-2,3,4,5-tetrahydrodipicolinate is converted to meso-diaminopimelate in a single enzymatic step. (IV) the diaminopimelate-aminotransferase variant (see L-lysine biosynthesis VI), in which (S)-2,3,4,5-tetrahydrodipicolinate is converted to meso-diaminopimelate in two steps. (VI) the L,L-diaminopimelate aminotransferase variant (this pathway), in which (S)-2,3,4,5-tetrahydrodipicolinate is converted to L,L-diaminopimelate in a single step. In addition to lysine, the pathways in this group also produce meso-DAP, which is an important metabolite on its own (for example, as a constituent of bacterial cell wall peptidoglycan). The two other pathways belong to the L-2-aminoadipate group. They are found in organisms that have no requirement for meso-DAP, as it is not a component of their cell walls. These pathways also share the first segments, leading to the synthesis of the intermediate α-aminoadipate. However, in yeast and fungi, as well as Euglena, the pathway continues with the key enzyme α-aminoadipate reductase, leading to the intermediate saccharopine (see L-lysine biosynthesis IV), while in prokaryotes the pathway continues in a path similar to bacterial arginine biosynthesis (see L-lysine biosynthesis V). Most of the bacteria which have been investigated in detail appear to utilize only one of these pathways [PMID 1906065]. A few exceptions include Paenibacillus macerans, in which variants (II) and (III) seem to coexist, and Corynebacterium glutamicum, in which variant (I) and (III) coexist [PMID 1906065]. Lysine is one of the 10 essential amino acids that mammals are unable to synthesize, and must therefore acquire in their diets.

Reactions in order:
1. L-aspartate + ATP => L-aspartyl-4-phosphate + ADP (EC 2.7.2.4; ASPARTATEKIN-RXN)
   enzyme: aspartate kinase, encoded by Manes.02G201600, Manes.11G077200, Manes.12G153700, Manes.18G116401
2. L-aspartyl-4-phosphate + NADPH + H+ <=> L-aspartate 4-semialdehyde + phosphate + NADP+ (EC 1.2.1.11; ASPARTATE-SEMIALDEHYDE-DEHYDROGENASE-RXN)
   enzyme: aspartate-semialdehyde dehydrogenase, encoded by Manes.15G135500
3. pyruvate + L-aspartate 4-semialdehyde => (2S,4S)-4-hydroxy-2,3,4,5-tetrahydrodipicolinate + H2O + H+ (EC 4.3.3.7; DIHYDRODIPICSYN-RXN)
   enzyme: 4-hydroxy-tetrahydrodipicolinate synthase, encoded by Manes.01G154900, Manes.02G113700
4. (2S,4S)-4-hydroxy-2,3,4,5-tetrahydrodipicolinate + NAD(P)H + H+ => (S)-2,3,4,5-tetrahydrodipicolinate + NAD(P)+ + H2O (EC 1.17.1.8; RXN-14014)
   enzyme: 4-hydroxy-tetrahydrodipicolinate reductase, encoded by Manes.05G207900, Manes.06G143900
5. (S)-2,3,4,5-tetrahydrodipicolinate + L-glutamate + H2O + H+ <=> L,L-diaminopimelate + 2-oxoglutarate (EC 2.6.1.83; RXN-7737)
   enzyme: L,L-diaminopimelate aminotransferase, encoded by Manes.10G089350, Manes.14G167666, Manes.07G049800, Manes.18G071300
6. L,L-diaminopimelate => meso-diaminopimelate (EC 5.1.1.7; DIAMINOPIMEPIM-RXN)
   enzyme: diaminopimelate epimerase, encoded by Manes.08G076545
7. meso-diaminopimelate + H+ => L-lysine + CO2 (EC 4.1.1.20; DIAMINOPIMDECARB-RXN)
   enzyme: diaminopimelate decarboxylase, encoded by Manes.04G073800

Genes (15): Manes.02G201600, Manes.11G077200, Manes.12G153700, Manes.18G116401, Manes.15G135500, Manes.01G154900, Manes.02G113700, Manes.05G207900, Manes.06G143900, Manes.10G089350, Manes.14G167666, Manes.07G049800, Manes.18G071300, Manes.08G076545, Manes.04G073800
